# Vesicle trafficking > Golgi-ER retrograde trafficking > vesicle tethering > COG tethering complex > component COG5

Organism: Olea europaea
Source: MapMan bin assignment (PLAZA 5.0)

Genes assigned to this bin (2):
- Oeu020932.1
- Oeu033979.1

Identifier: 22.2.3.1.5
Parent bin: Vesicle trafficking > Golgi-ER retrograde trafficking > vesicle tethering > COG tethering complex
